A KEGG organism pathway
Organism: Pseudoalteromonas spongiae (Prokaryotes > Bacteria > other Gammaproteobacteria > Pseudoalteromonas)
Derived from the reference map by orthology, which does not show that the pathway is active here.

Reaction sequence 1:
1. 3-Phospho-D-glycerate => 3-Phosphonooxypyruvate. 3-Phospho-D-glycerate + NAD+ <=> 3-Phosphonooxypyruvate + NADH + H+ (R01513, EC 1.1.1.95). Catalysed by D-3-phosphoglycerate dehydrogenase / 2-oxoglutarate reductase: serA (PSPO_a2477).
2. 3-Phosphonooxypyruvate => O-Phospho-L-serine. O-Phospho-L-serine + 2-Oxoglutarate <=> 3-Phosphonooxypyruvate + L-Glutamate (R04173, EC 2.6.1.52). Catalysed by phosphoserine aminotransferase: serC (PSPO_a1661).
3. O-Phospho-L-serine => L-Serine. O-Phospho-L-serine + H2O <=> L-Serine + Orthophosphate (R00582, EC 3.1.3.3). Catalysed by phosphoserine phosphatase: serB (PSPO_a2481).

Reaction sequence 2 (genes listed for only part of it):
1. Glycine => L-Serine. 5,10-Methylenetetrahydrofolate + Glycine + H2O <=> Tetrahydrofolate + L-Serine (R00945, EC 2.1.2.1). Catalysed by glycine hydroxymethyltransferase: glyA (PSPO_a2317).
2. L-Serine => Hydroxypyruvate. Reaction R00588. No gene is listed for this step.
3. Hydroxypyruvate => D-Glycerate. D-Glycerate + NAD+ <=> Hydroxypyruvate + NADH + H+ (R01388, EC 1.1.1.29). Catalysed by glycerate dehydrogenase: hprA (PSPO_a0670).
4. D-Glycerate => 2-Phospho-D-glycerate. Reaction R08572. No gene is listed for this step.
5. 2-Phospho-D-glycerate <=> Phosphoenolpyruvate. 2-Phospho-D-glycerate <=> Phosphoenolpyruvate + H2O (R00658, EC 4.2.1.11). Catalysed by enolase 1/2/3: eno (PSPO_a0854).
6. Phosphoenolpyruvate => Oxaloacetate. Orthophosphate + Oxaloacetate <=> H2O + Phosphoenolpyruvate + CO2 (R00345, EC 4.1.1.31). Catalysed by phosphoenolpyruvate carboxylase: ppc (PSPO_b0398).
7. Oxaloacetate => (S)-Malate. (S)-Malate + NAD+ <=> Oxaloacetate + NADH + H+ (R00342, EC 1.1.1.37). Catalysed by malate dehydrogenase: mdh (PSPO_a2361).
8. (S)-Malate => L-Malyl-CoA. Reaction R01256. No gene is listed for this step.
9. L-Malyl-CoA => Glyoxylate. Reaction R00473. No gene is listed for this step.
10. Glyoxylate => Glycine. Reaction R00588. No gene is listed for this step.

Reaction sequence 3 (genes listed for only part of it):
1. Formaldehyde => Glycerone. Reaction R01440. No gene is listed for this step.
2. Glycerone => Glycerone phosphate. Reaction R01011. No gene is listed for this step.
3. Glycerone phosphate <=> D-Fructose 1,6-bisphosphate. D-Fructose 1,6-bisphosphate <=> Glycerone phosphate + D-Glyceraldehyde 3-phosphate (R01068, EC 4.1.2.13). Catalysed by fructose-bisphosphate aldolase, class II: fbaA (PSPO_a0574).
4. D-Fructose 1,6-bisphosphate => D-Fructose 6-phosphate. D-Fructose 1,6-bisphosphate + H2O <=> D-Fructose 6-phosphate + Orthophosphate (R00762, EC 3.1.3.11). Catalysed by fructose-1,6-bisphosphatase I: fbp (PSPO_a2589).

Further reactions:
- Acetate <=> Acetyl phosphate. ATP + Acetate <=> ADP + Acetyl phosphate (R00315, EC 2.7.2.1). Catalysed by acetate kinase: ackA (PSPO_a1412).
- Acetyl phosphate <=> Acetyl-CoA. Acetyl-CoA + Orthophosphate <=> CoA + Acetyl phosphate (R00230, EC 2.3.1.8). Catalysed by phosphate acetyltransferase: pta (PSPO_a1410).
- Acetate <=> Acetyl-CoA. ATP + Acetate + CoA <=> AMP + Diphosphate + Acetyl-CoA (R00235, EC 6.2.1.1). Catalysed by acetyl-CoA synthetase: acs (PSPO_a0700).
- (2R)-3-Sulfolactate => 3-Sulfopyruvate. (2R)-3-Sulfolactate + NAD+ <=> 3-Sulfopyruvate + NADH + H+ (R07136, EC 1.1.1.37). Catalysed by malate dehydrogenase: mdh.
- D-Fructose 6-phosphate => D-Fructose 1,6-bisphosphate. ATP + D-Fructose 6-phosphate <=> ADP + D-Fructose 1,6-bisphosphate (R00756, EC 2.7.1.11). Catalysed by 6-phosphofructokinase 1: pfkA (PSPO_a1503).
- L-Serine => 5,10-Methylenetetrahydromethanopterin. L-Serine + 5,6,7,8-Tetrahydromethanopterin <=> 5,10-Methylenetetrahydromethanopterin + Glycine + H2O (R09099, EC 2.1.2.1). Catalysed by glycine hydroxymethyltransferase: glyA.
- 2-Phospho-D-glycerate <=> 3-Phospho-D-glycerate (R01518, EC 5.4.2.12). Catalysed by 2,3-bisphosphoglycerate-independent phosphoglycerate mutase: gpmI (PSPO_a2400).
- Pyruvate => Phosphoenolpyruvate. ATP + Pyruvate + H2O <=> AMP + Phosphoenolpyruvate + Orthophosphate (R00199, EC 2.7.9.2). Catalysed by pyruvate, water dikinase: pps (PSPO_b0774).
- Coenzyme F420 => Coenzyme F420-3. ATP + Coenzyme F420 + L-Glutamate <=> ADP + Coenzyme F420-3 + Orthophosphate (R09401, EC 6.3.2.32). Catalysed by gamma-F420-2:alpha-L-glutamate ligase: cofF (PSPO_a0609).
- S-(Hydroxymethyl)glutathione => S-Formylglutathione. S-(Hydroxymethyl)glutathione + NAD+ <=> S-Formylglutathione + NADH + H+ (R06983, EC 1.1.1.284). Catalysed by S-(hydroxymethyl)glutathione dehydrogenase / alcohol dehydrogenase: frmA (PSPO_b1562).
- S-Formylglutathione => Formate. S-Formylglutathione + H2O <=> Formate + Glutathione (R00527, EC 3.1.2.12). Catalysed by S-formylglutathione hydrolase: frmB (PSPO_b1563).

Name of this pathway: Methane metabolism - Pseudoalteromonas spongiae
KEGG pathway pspo00680
Class: Metabolism > Energy metabolism

Modules complete in this genome:
- Serine biosynthesis, glycerate-3P => serine (M00020)
